Pathway: Exopolysaccharide biosynthesis - Bifidobacterium angulatum
KEGG pathway bang00543
Organism: Bifidobacterium angulatum (Prokaryotes > Bacteria > Actinomycetota > Bifidobacterium)
Derived from the reference map by orthology, which does not show that the pathway is active here.
Class: Metabolism > Glycan biosynthesis and metabolism

[Genes]
BBAG_0355: putative undecaprenyl-phosphate alpha-N-acetylglucosaminyltransferase [K02851; EC 2.7.8.33, 2.7.8.35]
